One subsystem of EMBL GEMs Microcystis aeruginosa NIES 843, a genome-scale metabolic model of Microcystis aeruginosa NIES 843: 11 reactions and 8 genes.
The model file names no subsystems; reactions are grouped by the subsystem or pathway that their identifiers have in BiGG, VMH, KEGG or MetaCyc, so a group may be only a fragment of its pathway.

1. Acetate kinase, EC 2.7.2.15
   Acetate + ATP <-> Acetyl phosphate + ADP  (cytosol)
   Genes: WP_002797653.1

2. Phosphotransacetylase, EC 2.3.1.8
   Acetyl-CoA + Phosphate <-> Acetyl phosphate + Coenzyme A  (cytosol)
   Genes: WP_012268247.1

3. Acetyl-CoA synthetase, EC 6.2.1.1
   Acetate + ATP + Coenzyme A -> Acetyl-CoA + AMP + Diphosphate  (cytosol)
   Genes: WP_012268107.1

4. Acetaldehyde dehydrogenase (acetylating), EC 1.2.1.10
   Acetaldehyde + Coenzyme A + Nicotinamide adenine dinucleotide <-> Acetyl-CoA + H+ + Nicotinamide adenine dinucleotide - reduced  (cytosol)
   Genes: WP_012267401.1

5. Acetaldehyde dehydrogenase
   Acetyl-CoA + 2 H+ + 2 Nicotinamide adenine dinucleotide - reduced -> Coenzyme A + Ethanol + 2 Nicotinamide adenine dinucleotide  (cytosol)
   Genes: WP_012267401.1

6. Alcohol dehydrogenase (ethanol), EC 1.1.1.71
   Ethanol + Nicotinamide adenine dinucleotide <-> Acetaldehyde + H+ + Nicotinamide adenine dinucleotide - reduced  (cytosol)
   Genes: WP_012265350.1 or WP_012267401.1

7. Alcohol dehydrogenase  reverse rxn  acetaldehyde   ethanol, EC 1.1.1.71
   Acetaldehyde + H+ + Nicotinamide adenine dinucleotide - reduced -> Ethanol + Nicotinamide adenine dinucleotide  (cytosol)
   Genes: WP_012267401.1

8. Aldose reductase (acetol)
   Acetol + H+ + Nicotinamide adenine dinucleotide phosphate - reduced -> (S)-Propane-1,2-diol + Nicotinamide adenine dinucleotide phosphate  (cytosol)

9. D-Lactaldehyde NAD+ oxidoreductase (glutathione-formylating)
   Reduced glutathione + D-Lactaldehyde + Nicotinamide adenine dinucleotide <-> H+ + (R)-S-Lactoylglutathione + Nicotinamide adenine dinucleotide - reduced  (cytosol)
   Genes: WP_012265350.1

10. Pyruvate flavodoxin oxidoreductase, EC 1.2.7.-, 1.2.7.1
   Coenzyme A + H+ + Pyruvate + Flavodoxin (oxidized) - obsolete -> Acetyl-CoA + CO2 + Flavodoxin (reduced) - obsolete  (cytosol)
   Genes: WP_002798256.1 and WP_041804342.1

11. Pyruvate decarboxylase, EC 4.1.1.1
   H+ + Pyruvate -> Acetaldehyde + CO2  (cytosol)
   Genes: WP_002796891.1

Subsystem: Pyruvate metabolism